Pathway: beta-Lactam resistance - Aequorivita iocasae
KEGG pathway aic01501
Organism: Aequorivita iocasae (Prokaryotes > Bacteria > Bacteroidota > Aequorivita)
Genes are placed on KEGG's reference pathway by orthology. The organism may not use every step.
Class: Human Diseases > Drug resistance: antimicrobial

[Interactions and regulation (reference wiring, genes placed by orthology)]
Key: -> activation, -| inhibition, => induced expression, =| repressed expression, --- binding, -+- dissociation, ..> indirect effect, -/- lost interaction, ... state change.
JK629_12915 [nagZ] -| JK629_03165 [blaI]/JK629_06920 [blaI] (indirect effect)
beta-Lactam antibiotics -| JK629_04250 [mrcA]; JK629_01800 [mrdA]; JK629_08465 [ftsI]; the complex of JK629_05370 [acrA] + JK629_06585 [tolC]/JK629_06010 [tolC]
beta-Lactam antibiotics -> JK629_03160 [blaR1]/JK629_06915 [blaR1]
JK629_03160 [blaR1]/JK629_06915 [blaR1] -| JK629_03165 [blaI]/JK629_06920 [blaI]

[Genes]
JK629_12915: serine hydrolase [K01207; EC 3.2.1.52]
JK629_03160: energy transducer TonB [K02172]
JK629_06915: M56 family metallopeptidase [K02172]
JK629_03165: BlaI/MecI/CopY family transcriptional regulator [K02171]
JK629_06920: BlaI/MecI/CopY family transcriptional regulator [K02171]
JK629_05370: efflux RND transporter periplasmic adaptor subunit [K03585]
JK629_06585: TolC family protein [K12340]
JK629_06010: TolC family protein [K12340]
JK629_04250: transglycosylase domain-containing protein [K05366; EC 2.4.99.28, 3.4.16.4]
JK629_01800: penicillin-binding protein 2 [K05515; EC 3.4.16.4]
JK629_08465: transpeptidase family protein [K03587; EC 3.4.16.4]
